# Protein homeostasis > proteolysis > serine-type peptidase activities > mitochondrion Clp-type protease complex

Organism: Daucus carota
Source: MapMan bin assignment (PLAZA 5.0)

Protein homeostasis > proteolysis > serine-type peptidase activities > mitochondrion Clp-type protease complex > proteolytic component ClpP2 (1):
DCAR_008450

Protein homeostasis > proteolysis > serine-type peptidase activities > mitochondrion Clp-type protease complex > chaperone component ClpX (2):
DCAR_010600, DCAR_014509

Identifier: 19.4.2.8
Parent bin: Protein homeostasis > proteolysis > serine-type peptidase activities
Child terms with annotated genes: Protein homeostasis > proteolysis > serine-type peptidase activities > mitochondrion Clp-type protease complex > proteolytic component ClpP2 (1); Protein homeostasis > proteolysis > serine-type peptidase activities > mitochondrion Clp-type protease complex > chaperone component ClpX (2)
